Guanine degradation in Polaromonas naphthalenivorans CJ2

Class: Purine metabolism. Proteins placed by automatic annotation (unreviewed entries).

Sub-pathway: xanthine from guanine
Step 1 of 1: guanine deaminase (EC 3.5.4.3). Genes: Pnap_1047 (A1VL36)
  guanine + H2O + H(+) = xanthine + NH4(+) [RHEA:14665]
